1056496.3 (emmamglass/ProbioticsAndWomensHealth): Porphyrin and chlorophyll metabolism
Organism: Stutzerimonas nosocomialis
48 reactions and 67 genes.
The model file names no subsystems; reactions are grouped by the subsystem or pathway that their identifiers have in BiGG, VMH, KEGG or MetaCyc, so a group may be only a fragment of its pathway.
Identifiers like psh:Psest_0735 are KEGG genes, often of other species, which seem to stand in for this genome's matching genes.

reaction | equation | compartment | EC | gene rule | PMID
Ferroxidase, Iron Ii:Oxygen Oxidoreductase | 4 Fe2+ + O2 + 4 H+ <-> 4 fe3 + 2 H2O | cytosol | 1.16.3.1 | psh:Psest_0735 or psa:PST_2769 or mmas:MYMAC_001868 or dvn:HQ394_11640 or pstt:CH92_16845 or tii:DY252_07485 | -
(S)-4-Amino-5-oxopentanoate 4,5-aminomutase | L-Glutamate1-semialdehyde <-> 5-Aminolevulinate | cytosol | 5.4.3.8 | mshg:MSG_04342 or psa:PST_3758 | -
5-Aminolevulinate hydro-lyase(adding 5-aminolevulinate and | 2 5-Aminolevulinate -> 2 H2O + H+ + Porphobilinogen | cytosol | 4.2.1.24 | brad:BF49_6537 or psj:PSJM300_02610 | -
(4-[2-carboxyethyl]-3-[carboxymethyl]pyrrol-2-yl)methyltransferase (hydrolysing) | 4 Porphobilinogen + H2O -> Hydroxymethylbilane + 4 NH3 | cytosol | 2.5.1.61, 4.3.1.8 | pmk:MDS_0340 | -
Hydroxymethylbilane hydro-lyase(cyclizing) | Hydroxymethylbilane <-> H2O + UroporphyrinogenIII | cytosol | 4.2.1.75 | psa:PST_0525 or ial:IALB_0540 | -
Uroporphyrinogen Methyltransferase | UroporphyrinogenIII + 2 S-Adenosyl-L-methionine <-> 2 S-Adenosyl-homocysteine + H+ + Precorrin 2 | cytosol | 2.1.1.107 | fmy:HO273_02705 or taq:TO73_1007 or pstu:UIB01_10540 or psed:DM292_06780 or psz:PSTAB_0562 or psa:PST_3537 | -
S-Adenosyl-L-Methionine:1-Precorrin-6Y C5,15-Methyltransferase (C-12-Decarboxylating) | Precorrin 6B + 2 S-Adenosyl-L-methionine <-> Precorrin 8 + CO2 + 2 S-Adenosyl-homocysteine + 2 H+ | cytosol | 2.1.1.132 | pdr:H681_03020 | -
S-Adenosyl-L-methionine:precorrin-4 C20-methyltransferase | S-Adenosyl-L-methionine + Precorrin 2 <-> Precorrin 3A + S-Adenosyl-homocysteine + H+ | cytosol | 2.1.1.130 | ppse:BN5_4378 | -
S-adenosyl-L-methionine:cobalt-factor-II C20-methyltransferase | Cobalt-precorrin 2 + S-Adenosyl-L-methionine <-> Cobalt-factor III + S-Adenosyl-homocysteine + H+ | cytosol | 2.1.1.151 | ppse:BN5_4378 | -
S-Adenosyl-L-Methionine:Cobalt-Precorrin-5B (C1)-Methyltransferase | Cobalt-precorrin 5B + S-Adenosyl-L-methionine <-> Cobalt-precorrin 6 + S-Adenosyl-homocysteine + H+ | cytosol | 2.1.1.195 | pau:PA14_26470 or fpra:CG447_11805 or fpr:FP2_02770 or pth:PTH_0951 or fpa:FPR_29210 | -
S-adenosyl-L-methionine:precorrin-4 C11 methyltransferase | Precorrin 4 + S-Adenosyl-L-methionine <-> Precorrin 5 + S-Adenosyl-homocysteine + H+ | cytosol | 2.1.1.133 | pall:UYA_24420 | -
Precorrin-4 C11-Methyltransferase | Cobalt-precorrin 4 + S-Adenosyl-L-methionine <-> Cobalt-precorrin 5 + S-Adenosyl-homocysteine | cytosol | 2.1.1.133 | pall:UYA_24420 | -
S-Adenosyl-L-methionine:precorrin-3B C17-methyltransferase | Precorrin 3B + S-Adenosyl-L-methionine <-> Precorrin 4 + S-Adenosyl-homocysteine + 2 H+ | cytosol | 2.1.1.131 | pmy:Pmen_4574 | -
precorrin-3B C17-methyltransferase | Cobalt-precorrin 3 + S-Adenosyl-L-methionine <-> Cobalt-precorrin 4 + S-Adenosyl-homocysteine + H+ | cytosol | 2.1.1.131 | pmy:Pmen_4574 | -
Cobalt-Precorrin5A Hydrolase | H2O + Cobalt-precorrin 5 <-> H+ + Acetaldehyde + Cobalt-precorrin 5B | cytosol | 3.7.1.12 | pmy:Pmen_4574 or acx:Achr_f610 | -
precorrin-6A reductase | NADPH + 2 H+ + Cobalt-precorrin 6 <-> Cobalt-precorrin 6B + NADP | cytosol | 1.3.1.54 | acx:Achr_f770 | -
precorrin-3A,NADH:oxygen oxidoreductase (20-hydroxylating) | NADH + O2 + 2 H+ + Precorrin 3A <-> Precorrin 3B + H2O + NAD | cytosol | 1.14.13.83 | acx:Achr_f740 | -
Precorrin 8X 11,12-methylmutase | 3 H+ + Precorrin 8 <-> Hydrogenobyrinate | cytosol | 5.4.1.2, 5.4.99.61 | pses:PSCI_2414 | -
rxn06887 | Hydrogenobyrinate + 2 H2O + 2 ATP + 2 L-Glutamine <-> Hydrogenobyrinate diamide + 2 ADP + 2 Phosphate + 2 L-Glutamate + 2 H+ | cytosol | 6.3.5.9 | pstu:UIB01_15330 | -
Cobyrinate:L-Glutamine Amido-Ligase (Adp-Forming) | Cobyrinate + 2 H2O + 2 ATP + 2 L-Glutamine <-> Cob(II)yrinate diamide + 2 ADP + 2 Phosphate + 2 L-Glutamate + 2 H+ | cytosol | 6.3.5.11 | pstu:UIB01_15330 | -
adenosylcobyric acid synthase (glutamine-hydrolysing) | 4 H2O + 4 ATP + 4 L-Glutamine + Adenosyl cobyrinate diamide <-> Adenosylcobyric acid + 4 ADP + 4 Phosphate + 4 L-Glutamate + 4 H+ | cytosol | 6.3.5.10 | psj:PSJM300_09280 | -
Adenosylcobinamide-Phosphate Synthase | (R)-1-Aminopropan-2-yl phosphate + Adenosylcobyric acid + ATP <-> Adenosyl cobinamide phosphate + ADP + Phosphate + H+ | cytosol | 6.3.1.10 | thv:ADU37_CDS17790 or psj:PSJM300_09270 or psj:PSJM300_09275 or bvi:Bcep1808_2532 | -
rxn04413 | GTP + Adenosyl cobinamide <-> GDP + H+ + Adenosyl cobinamide phosphate | cytosol | 2.7.1.156 | pmy:Pmen_1756 | -
Adenosyl cobinamide phosphate guanyltransferase | GTP + Adenosyl cobinamide phosphate <-> Adenosylcobinamide-GDP + PPi | cytosol | 2.7.7.62 | pmy:Pmen_1756 | -
Cobs | Adenosylcobinamide-GDP + alpha-Ribazole <-> H+ + GMP + Calomide | cytosol | 2.7.8.26 | pfv:Psefu_1883 | -
Atp:Cob(I)Alamin Co-Beta-Adenosyltransferase | Cbl + ATP <-> Calomide + Triphosphate | cytosol | 2.5.1.17 | psr:PSTAA_1323 or tto:Thethe_02117 or psj:PSJM300_14625 | -
ATP:cobinamide Cobeta-adenosyltransferase | Cobinamide + ATP <-> Adenosyl cobinamide + Triphosphate | cytosol | 2.5.1.17 | psr:PSTAA_1323 or tto:Thethe_02117 or psj:PSJM300_14625 | -
ATP:cob(I)yrinic acid-a,c-diamide Cobeta-adenosyltransferase | Cob(I)yrinate diamide + ATP <-> Adenosyl cobyrinate diamide + Triphosphate | cytosol | 2.5.1.17 | psr:PSTAA_1323 or tto:Thethe_02117 or psj:PSJM300_14625 | -
adenosylcobyric acid:(R)-1-aminopropan-2-ol ligase (ADP-forming) | 1-Aminopropan-2-ol + ATP + Adenosylcobyric acid <-> ADP + Phosphate + H+ + Adenosyl cobinamide | cytosol | 6.3.1.10 | thv:ADU37_CDS17790 or psj:PSJM300_09270 or psj:PSJM300_09275 or bvi:Bcep1808_2532 | -
Adenosyl cobinamide kinase | Adenosyl cobinamide + ATP <-> Adenosyl cobinamide phosphate + ADP + H+ | cytosol | 2.7.1.156 | pmy:Pmen_1756 | -
Hydrogenobyrinic-Acid-A,C-Diamide:Cobalt Cobalt-Ligase (Adp-Forming) | Co2+ + H2O + ATP + Hydrogenobyrinate diamide <-> ADP + Phosphate + 5 H+ + Cob(II)yrinate diamide | cytosol | 6.6.1.2 | acx:Achr_f670 or psj:PSJM300_09230 | -
S-Adenosyl-L-methionine:uroporphyrin-III C-methyltransferase | Precorrin 2 + NAD <-> Sirohydrochlorin + NADH + 2 H+ | cytosol | 1.3.1.76 | fmy:HO273_02705 or pstu:UIB01_10540 | -
Sirohydrochlorin Ferrochelatase | Sirohydrochlorin + Fe2+ <-> Siroheme + 2 H+ | cytosol | 4.99.1.4 | fmy:HO273_02705 or pstu:UIB01_10540 | -
Anaerobic Cobalt Chelatase | Co2+ + Sirohydrochlorin <-> 2 H+ + Cobalt-precorrin 2 | cytosol | 4.99.1.3 | kal:KALB_1452 or nde:NIDE2091 | -
Uroporphyrinogen Iii Decarboxylase | 4 H+ + UroporphyrinogenIII -> 4 CO2 + CoproporphyrinogenIII | cytosol | 4.1.1.37 | psz:PSTAB_0600 | -
Coproporphyrinogen Iii Oxidase | CoproporphyrinogenIII + O2 + 2 H+ -> ProtoporphyrinogenIX + 2 H2O + 2 CO2 | cytosol | 1.3.3.3 | pstt:CH92_00175 | -
Protoporphyrinogen Oxidase (Ppox) | 3 O2 + 2 ProtoporphyrinogenIX <-> 6 H2O + 2 Protoporphyrin | cytosol | 1.3.3.4 | amyy:YIM_36290 | -
Magnesium-protoporphyrin IX chelatase | Mg + Protoporphyrin + H2O + ATP <-> Mg-protoporphyrin IX + ADP + Phosphate + 3 H+ | cytosol | 6.6.1.1 | mka:MK0192 or hahe:ENC22_28375 or sand:H3309_09590 or pmk:MDS_4925 | -
FCLT | Protoporphyrin + Fe2+ <-> Heme + 2 H+ | cytosol | 4.99.1.1 | pre:PCA10_48150 or pstu:UIB01_12160 | -
Heme O Biosynthesis | Heme + Farnesyldiphosphate + H2O <-> hemeO + PPi + H+ | cytosol | 2.5.1.- | pcz:PCL1606_12350 or psa:PST_4171 | -
Coproporphyrinogen-Iii:S-Adenosyl-L-Methionine Oxidoreductase(Decarboxylating) | 2 S-Adenosyl-L-methionine + CoproporphyrinogenIII <-> 2 CO2 + 2 L-Methionine + ProtoporphyrinogenIX + 2 5'-Deoxyadenosine | cytosol | 1.3.98.3, 1.3.99.22 | mox:DAMO_2121 or palc:A0T30_11730 or cap:CLDAP_23350 | -
precorrin-6Y:NADP+ oxidoreductase | NADP + Precorrin 6B <-> Precorrin 6A + NADPH + H+ | cytosol | 1.3.1.54 | acx:Achr_f770 | -
3-vinylbacteriochlorophyllide-a:ferredoxin oxidoreductase | Chlorophyllide + 2 H+ + Reducedferredoxin <-> 2-deacetyl-2-vinyl bacteriochlorophyllide a + Oxidizedferredoxin | cytosol | - | lim:L103DPR2_00972 | -
3-hydroxyethylbacteriochlorophyllide-a:ferredoxin oxidoreductase | 2-devinyl-2-hydroxyethylchlorophyllide a + 2 H+ + Reducedferredoxin <-> 3-Hydroxyethylbacteriochlorophyllide a + Oxidizedferredoxin | cytosol | - | lim:L103DPR2_00972 | -
precorrin-8X methylmutase | Cobalt-precorrin 8 <-> H+ + Cobyrinate | cytosol | 5.4.1.2, 5.4.99.60 | pses:PSCI_2414 | -
RXN-10642 | UroporphyrinogenI + 4 H+ -> CoproporphyrinogenI + 4 CO2 | cytosol | 4.1.1.37 | psz:PSTAB_0600 | -
CobT | Dimethylbenzimidazole + Nicotinate ribonucleotide <-> H+ + Niacin + alpha-Ribazole 5'-phosphate | cytosol | 2.4.2.21 | haxi:HAALTHF_42550n or bpsa:BBU_1201 or pset:THL1_1823 or bpl:BURPS1106A_1037 | -
alpha-ribazole 5-phosphate phosphatase | alpha-Ribazole 5'-phosphate + H2O -> alpha-Ribazole + Phosphate | cytosol | 3.1.3.73 | psr:PSTAA_1332 | -

Genes: psh:Psest_0735, psa:PST_2769, mmas:MYMAC_001868, dvn:HQ394_11640, pstt:CH92_16845, tii:DY252_07485, mshg:MSG_04342, psa:PST_3758, fmy:HO273_02705, pstu:UIB01_10540, taq:TO73_1007, psed:DM292_06780, psz:PSTAB_0562, psa:PST_3537, psr:PSTAA_1323, tto:Thethe_02117, psj:PSJM300_14625, pstt:CH92_00175, pdr:H681_03020, mka:MK0192, hahe:ENC22_28375, sand:H3309_09590, pmk:MDS_4925, pcz:PCL1606_12350, psa:PST_4171, ppse:BN5_4378, thv:ADU37_CDS17790, psj:PSJM300_09270, psj:PSJM300_09275, bvi:Bcep1808_2532, psr:PSTAA_1332, pstu:UIB01_15330, pau:PA14_26470, fpra:CG447_11805, fpr:FP2_02770, pth:PTH_0951, fpa:FPR_29210, pmk:MDS_0340, amyy:YIM_36290, acx:Achr_f770, psa:PST_0525, ial:IALB_0540, pre:PCA10_48150, pstu:UIB01_12160, lim:L103DPR2_00972, mox:DAMO_2121, palc:A0T30_11730, cap:CLDAP_23350, pses:PSCI_2414, psz:PSTAB_0600, psj:PSJM300_09280, acx:Achr_f670, psj:PSJM300_09230, pfv:Psefu_1883, haxi:HAALTHF_42550n, bpsa:BBU_1201, pset:THL1_1823, bpl:BURPS1106A_1037, brad:BF49_6537, psj:PSJM300_02610, kal:KALB_1452, nde:NIDE2091, acx:Achr_f740, pall:UYA_24420, pmy:Pmen_4574, acx:Achr_f610, pmy:Pmen_1756